Protein homeostasis > proteolysis > metallopeptidase activities > aminopeptidase activities > M1-class aminopeptidase activities > aminopeptidase (APM1)
Cucumis sativus, MapMan bin assignment (MapMan store resource 536)

Identifier: 19.4.5.6.4.3
Parent bin: Protein homeostasis > proteolysis > metallopeptidase activities > aminopeptidase activities > M1-class aminopeptidase activities

Genes assigned to this bin (3):
- csav3_4g035860
- csav3_4g035880
- csav3_3g043740
